Organism: Ruegeria intermedia. Proteins placed by automatic annotation (unreviewed entries).

Sub-pathway: GMP from XMP (L-Gln route)
Step 1 of 1: GMP synthase (glutamine-hydrolyzing) (EC 6.3.5.2). Genes: guaA (SAMN05444279_106166, A0A1M4VNW4)
  XMP + L-glutamine + ATP + H2O = GMP + L-glutamate + AMP + diphosphate + 2 H(+) [RHEA:11680]

Pathway: GMP biosynthesis (purine metabolism) in Ruegeria intermedia.
